Peptidoglycan biosynthesis in Acinetobacter larvae

Class: Cell wall biogenesis. Proteins placed by automatic annotation (unreviewed entries).

Member: D-alanine--D-alanine ligase (EC 6.3.2.4). Genes: ddl (BFG52_14370, A0A1B2M2K6), ddl (BFG52_15750, A0A1B2M381)
  2 D-alanine + ATP = D-alanyl-D-alanine + ADP + phosphate + H(+) [RHEA:11224]
Member: UDP-N-acetylmuramate dehydrogenase (EC 1.3.1.98). Genes: murB (BFG52_06350, A0A1B2LYH7)
  UDP-N-acetyl-alpha-D-muramate + NADP(+) = UDP-N-acetyl-3-O-(1-carboxyvinyl)-alpha-D-glucosamine + NADPH + H(+) [RHEA:12248]
Member: glutamate racemase (EC 5.1.1.3). Genes: murI (BFG52_01830, A0A1B2LW87)
  L-glutamate = D-glutamate [RHEA:12813]
Member: UDP-N-acetylmuramoyl-L-alanine--D-glutamate ligase (EC 6.3.2.9). Genes: murD (BFG52_15205, A0A1B2M2Y9)
  UDP-N-acetyl-alpha-D-muramoyl-L-alanine + D-glutamate + ATP = UDP-N-acetyl-alpha-D-muramoyl-L-alanyl-D-glutamate + ADP + phosphate + H(+) [RHEA:16429]
Member: UDP-N-acetylglucosamine 1-carboxyvinyltransferase (EC 2.5.1.7). Genes: murA (BFG52_14115, A0A1B2M2G4)
  phosphoenolpyruvate + UDP-N-acetyl-alpha-D-glucosamine = UDP-N-acetyl-3-O-(1-carboxyvinyl)-alpha-D-glucosamine + phosphate [RHEA:18681]
Member: UDP-N-acetylmuramate--L-alanine ligase (EC 6.3.2.8). Genes: murC (BFG52_15755, A0A1B2M3A3)
  UDP-N-acetyl-alpha-D-muramate + L-alanine + ATP = UDP-N-acetyl-alpha-D-muramoyl-L-alanine + ADP + phosphate + H(+) [RHEA:23372]
Member: UDP-N-acetylmuramoyl-L-alanyl-D-glutamate--2,6-diaminopimelate ligase (EC 6.3.2.13). Genes: murE (BFG52_14555, A0A1B2M2P9)
  UDP-N-acetyl-alpha-D-muramoyl-L-alanyl-D-glutamate + meso-2,6-diaminopimelate + ATP = UDP-N-acetyl-alpha-D-muramoyl-L-alanyl-gamma-D-glutamyl-meso-2,6-diaminopimelate + ADP + phosphate + H(+) [RHEA:23676]
Member: peptidoglycan glycosyltransferase (EC 2.4.99.28). Genes: BFG52_05505 (A0A1B2LY24), mtgA (BFG52_12425, A0A1B2M1K8), BFG52_14535 (A0A1B2M2M6), ftsW (BFG52_15200, A0A1B2M2Y6), mrdB (BFG52_03705, A0A1B2M3U1)
  [GlcNAc-(1->4)-Mur2Ac(oyl-L-Ala-gamma-D-Glu-L-Lys-D-Ala-D-Ala)](n)-di-trans,octa-cis-undecaprenyl diphosphate + beta-D-GlcNAc-(1->4)-Mur2Ac(oyl-L-Ala-gamma-D-Glu-L-Lys-D-Ala-D-Ala)-di-trans,octa-cis-undecaprenyl diphosphate = [GlcNAc-(1->4)-Mur2Ac(oyl-L-Ala-gamma-D-Glu-L-Lys-D-Ala-D-Ala)](n+1)-di-trans,octa-cis-undecaprenyl diphosphate + di-trans,octa-cis-undecaprenyl diphosphate + H(+) [RHEA:23708]
Member: UDP-N-acetylmuramoyl-tripeptide--D-alanyl-D-alanine ligase (EC 6.3.2.10). Genes: murF (BFG52_14550, A0A1B2M2M0)
  D-alanyl-D-alanine + UDP-N-acetyl-alpha-D-muramoyl-L-alanyl-gamma-D-glutamyl-meso-2,6-diaminopimelate + ATP = UDP-N-acetyl-alpha-D-muramoyl-L-alanyl-gamma-D-glutamyl-meso-2,6-diaminopimeloyl-D-alanyl-D-alanine + ADP + phosphate + H(+) [RHEA:28374]
Member: phospho-N-acetylmuramoyl-pentapeptide-transferase (EC 2.7.8.13). Genes: mraY (BFG52_14545, A0A1B2M2N0)
  UDP-N-acetyl-alpha-D-muramoyl-L-alanyl-gamma-D-glutamyl-meso-2,6-diaminopimeloyl-D-alanyl-D-alanine + di-trans,octa-cis-undecaprenyl phosphate = di-trans,octa-cis-undecaprenyl diphospho-N-acetyl-alpha-D-muramoyl-L-alanyl-D-glutamyl-meso-2,6-diaminopimeloyl-D-alanyl-D-alanine + UMP [RHEA:28386]
Member: undecaprenyldiphospho-muramoylpentapeptide beta-N-acetylglucosaminyltransferase (EC 2.4.1.227). Genes: murG (BFG52_15760, A0A1B2M386)
  di-trans,octa-cis-undecaprenyl diphospho-N-acetyl-alpha-D-muramoyl-L-alanyl-D-glutamyl-meso-2,6-diaminopimeloyl-D-alanyl-D-alanine + UDP-N-acetyl-alpha-D-glucosamine = di-trans,octa-cis-undecaprenyl diphospho-[N-acetyl-alpha-D-glucosaminyl-(1->4)]-N-acetyl-alpha-D-muramoyl-L-alanyl-D-glutamyl-meso-2,6-diaminopimeloyl-D-alanyl-D-alanine + UDP + H(+) [RHEA:31227]
Other members. Genes: murJ (BFG52_00495, A0A1B2LW42), mrdA (BFG52_05170, A0A1B2LXY8), BFG52_10905 (A0A1B2M0S5), BFG52_11870 (A0A1B2M1B5), ftsI (BFG52_14560, A0A1B2M2M3), BFG52_11245 (A0A1B2M444)
